MapMan bin: Protein homeostasis > proteolysis > serine-type peptidase activities > chloroplast Clp-type protease complex
Species: Chenopodium quinoa
Database: MapMan bin assignment (PLAZA 5.0)
Identifier: 19.4.2.9
Parent bin: Protein homeostasis > proteolysis > serine-type peptidase activities
Child terms with annotated genes: Protein homeostasis > proteolysis > serine-type peptidase activities > chloroplast Clp-type protease complex > proteolytic core component ClpP1/3-6 (9); Protein homeostasis > proteolysis > serine-type peptidase activities > chloroplast Clp-type protease complex > non-proteolytic core component ClpR (6); Protein homeostasis > proteolysis > serine-type peptidase activities > chloroplast Clp-type protease complex > plant-specific stabilizing component ClpT (5); Protein homeostasis > proteolysis > serine-type peptidase activities > chloroplast Clp-type protease complex > chaperone component ClpC (5); Protein homeostasis > proteolysis > serine-type peptidase activities > chloroplast Clp-type protease complex > adaptor component ClpS (2); Protein homeostasis > proteolysis > serine-type peptidase activities > chloroplast Clp-type protease complex > adaptor component ClpF (2)

Protein homeostasis > proteolysis > serine-type peptidase activities > chloroplast Clp-type protease complex > proteolytic core component ClpP1/3-6 (9):
LOC110736492, AUR62027320, LOC110701172, LOC110705063, LOC110732678, LOC110698487, AUR62023207, LOC110688427, AUR62023253

Protein homeostasis > proteolysis > serine-type peptidase activities > chloroplast Clp-type protease complex > non-proteolytic core component ClpR (6):
AUR62005204, LOC110692173, LOC110692643, LOC110730299, LOC110732414, LOC110736856

Protein homeostasis > proteolysis > serine-type peptidase activities > chloroplast Clp-type protease complex > plant-specific stabilizing component ClpT (5):
- AUR62035047
- AUR62010525
- AUR62016099
- LOC110702576 (ATP-dependent Clp protease ATP-binding subunit CLPT2, chloroplastic-like)
- LOC110690249 (ATP-dependent Clp protease ATP-binding subunit CLPT1, chloroplastic-like)

Protein homeostasis > proteolysis > serine-type peptidase activities > chloroplast Clp-type protease complex > chaperone component ClpC (5):
AUR62011204, LOC110684004, AUR62034768, LOC110725563, LOC110684003

Protein homeostasis > proteolysis > serine-type peptidase activities > chloroplast Clp-type protease complex > adaptor component ClpS (2):
- AUR62035268
- LOC110719815 (ATP-dependent Clp protease adapter protein CLPS1, chloroplastic-like)

Protein homeostasis > proteolysis > serine-type peptidase activities > chloroplast Clp-type protease complex > adaptor component ClpF (2):
- LOC110684732 (clp protease adapter protein ClpF, chloroplastic-like)
- AUR62038089
